# Pyruvate metabolism - Candidatus Nitrosymbiomonas proteolyticus
KEGG pathway npy00620
Organism: Candidatus Nitrosymbiomonas proteolyticus (Prokaryotes > Bacteria > Armatimonadota > Nitrosymbiomonas)
Genes are placed on KEGG's reference pathway by orthology. The organism may not use every step.
Class: Metabolism > Carbohydrate metabolism

Pyruvate oxidation, pyruvate => acetyl-CoA (module M00307, complete in this genome)
(1) Pyruvate + Thiamin diphosphate => 2-(alpha-Hydroxyethyl)thiamine diphosphate. Pyruvate + Thiamin diphosphate <=> 2-(alpha-Hydroxyethyl)thiamine diphosphate + CO2 (R00014, EC 1.2.4.1). Catalysed by pyruvate dehydrogenase E1 component subunit alpha: NPRO_13460; pyruvate dehydrogenase E1 component subunit beta: NPRO_13450.
(2) 2-(alpha-Hydroxyethyl)thiamine diphosphate + Enzyme N6-(lipoyl)lysine <=> [Dihydrolipoyllysine-residue acetyltransferase] S-acetyldihydrolipoyllysine + Thiamin diphosphate (R03270, EC 1.2.4.1). Catalysed by pyruvate dehydrogenase E1 component subunit alpha: NPRO_13460; pyruvate dehydrogenase E1 component subunit beta: NPRO_13450.
(3) [Dihydrolipoyllysine-residue acetyltransferase] S-acetyldihydrolipoyllysine <=> Acetyl-CoA + Enzyme N6-(dihydrolipoyl)lysine. Acetyl-CoA + Enzyme N6-(dihydrolipoyl)lysine <=> CoA + [Dihydrolipoyllysine-residue acetyltransferase] S-acetyldihydrolipoyllysine (R02569, EC 2.3.1.12). Catalysed by pyruvate dehydrogenase E2 component (dihydrolipoyllysine-residue acetyltransferase): NPRO_21250, NPRO_22780.
Alternative to steps 1-3: Pyruvate => Acetyl-CoA. Pyruvate + CoA + NAD+ <=> Acetyl-CoA + CO2 + NADH + H+ (R00209, EC 1.2.1.104). Catalysed by pyruvate dehydrogenase E1 component subunit alpha: NPRO_13460; pyruvate dehydrogenase E1 component subunit beta: NPRO_13450; dihydrolipoyl dehydrogenase: NPRO_03600; pyruvate dehydrogenase E2 component (dihydrolipoyllysine-residue acetyltransferase): NPRO_21250, NPRO_22780. Alternatively: 2 Reduced ferredoxin + Acetyl-CoA + CO2 + 2 H+ <=> 2 Oxidized ferredoxin + Pyruvate + CoA (R01196, EC 1.2.7.11). Catalysed by 2-oxoglutarate/2-oxoacid ferredoxin oxidoreductase subunit alpha: NPRO_12970; 2-oxoglutarate/2-oxoacid ferredoxin oxidoreductase subunit beta: NPRO_12960.
(4) Enzyme N6-(dihydrolipoyl)lysine <=> Enzyme N6-(lipoyl)lysine. Enzyme N6-(dihydrolipoyl)lysine + NAD+ <=> Enzyme N6-(lipoyl)lysine + NADH + H+ (R07618, EC 1.8.1.4). Catalysed by dihydrolipoyl dehydrogenase: NPRO_03600.

Further reactions
Pyruvate <=> Phosphoenolpyruvate. ATP + Pyruvate + Orthophosphate <=> AMP + Phosphoenolpyruvate + Diphosphate (R00206, EC 2.7.9.1). Catalysed by pyruvate, orthophosphate dikinase: NPRO_16280.
Phosphoenolpyruvate => Pyruvate. ATP + Pyruvate <=> ADP + Phosphoenolpyruvate (R00200, EC 2.7.1.40). Catalysed by pyruvate kinase: NPRO_09200.
Acetyl phosphate => Acetate. Acetyl phosphate + H2O <=> Acetate + Orthophosphate (R00317, EC 3.6.1.7). Catalysed by acylphosphatase: NPRO_16410.
Acetate <=> Acetyl adenylate. ATP + Acetate <=> Diphosphate + Acetyl adenylate (R00316, EC 6.2.1.1). Catalysed by acetyl-CoA synthetase: NPRO_06030.
Acetyl adenylate <=> Acetyl-CoA. Acetyl adenylate + CoA <=> AMP + Acetyl-CoA (R00236, EC 6.2.1.1). Catalysed by acetyl-CoA synthetase: NPRO_06030.
Acetyl-CoA => Acetoacetyl-CoA. 2 Acetyl-CoA <=> CoA + Acetoacetyl-CoA (R00238, EC 2.3.1.9). Catalysed by acetyl-CoA C-acetyltransferase: NPRO_24980.
Acetyl-CoA => Malonyl-CoA. ATP + Acetyl-CoA + HCO3- <=> ADP + Orthophosphate + Malonyl-CoA (R00742, EC 6.4.1.2). Catalysed by acetyl-CoA carboxylase, biotin carboxylase subunit: NPRO_09500; acetyl-CoA carboxylase carboxyl transferase subunit alpha: NPRO_12590; acetyl-CoA carboxylase carboxyl transferase subunit beta: NPRO_12600; acetyl-CoA carboxylase biotin carboxyl carrier protein: NPRO_00510, NPRO_09520.
Acetyl-CoA => alpha-Isopropylmalate. alpha-Isopropylmalate + CoA <=> Acetyl-CoA + 3-Methyl-2-oxobutanoic acid + H2O (R01213, EC 2.3.3.13). Catalysed by 2-isopropylmalate synthase: NPRO_19040.
Oxaloacetate <=> Phosphoenolpyruvate. ATP + Oxaloacetate <=> ADP + Phosphoenolpyruvate + CO2 (R00341, EC 4.1.1.49). Catalysed by phosphoenolpyruvate carboxykinase (ATP): NPRO_10910.
Phosphoenolpyruvate => Pyruvate. Nucleoside triphosphate + Pyruvate <=> NDP + Phosphoenolpyruvate (R02320, EC 2.7.1.40). Catalysed by pyruvate kinase: NPRO_09200.
(S)-Lactate <=> Pyruvate. (S)-Lactate + NAD+ <=> Pyruvate + NADH + H+ (R00703, EC 1.1.1.27). Catalysed by L-lactate dehydrogenase: NPRO_09470.
Acetaldehyde <=> Acetate. Acetaldehyde + NAD+ + H2O <=> Acetate + NADH + H+ (R00710, EC 1.2.1.3). Catalysed by aldehyde dehydrogenase (NAD+): NPRO_12630, NPRO_19250.

Compounds on the reference map, across all species
Pyruvate; Acetyl-CoA; Acetate; Oxaloacetate; Succinate; Formate; Thiamin diphosphate; Phosphoenolpyruvate; Malonyl-CoA; Acetaldehyde; Fumarate; (S)-Malate; (S)-Lactate; Acetyl phosphate; (R)-Lactate; Acetoacetyl-CoA; (S)-Lactaldehyde; Ethanol; Methylglyoxal; (R)-Lactaldehyde; (R)-2-Hydroxybutane-1,2,4-tricarboxylate; (R)-2-Ethylmalate; alpha-Isopropylmalate; Acetylenedicarboxylate; (R)-S-Lactoylglutathione; 2-Hydroxyethylenedicarboxylate; 2-(alpha-Hydroxyethyl)thiamine diphosphate; Acetyl adenylate; 2-Propylmalate; Enzyme N6-(lipoyl)lysine; Enzyme N6-(dihydrolipoyl)lysine; [Dihydrolipoyllysine-residue acetyltransferase] S-acetyldihydrolipoyllysine

Modules complete in this genome
Pyruvate oxidation, pyruvate => acetyl-CoA (M00307)

Related pathways
Glycolysis / Gluconeogenesis; Citrate cycle (TCA cycle); Fatty acid biosynthesis; Alanine, aspartate and glutamate metabolism; Glycine, serine and threonine metabolism; Valine, leucine and isoleucine biosynthesis; Lysine biosynthesis; Glyoxylate and dicarboxylate metabolism; Propanoate metabolism; Butanoate metabolism; Nicotinate and nicotinamide metabolism
